PpGpp biosynthesis in Thermacetogenium phaeum DSM 12270

Class: Purine metabolism. Proteins placed by automatic annotation (unreviewed entries).

Sub-pathway: ppGpp from GTP
Step 1 of 2: GTP diphosphokinase (EC 2.7.6.5). Genes: relA (Tph_c12460, K4LHB7)
  GTP + ATP = guanosine 3'-diphosphate 5'-triphosphate + AMP [RHEA:22088]
